A KEGG organism pathway
Organism: Salipiger profundus (Prokaryotes > Bacteria > Alphaproteobacteria > Salipiger)
The steps and any description are KEGG's general ones. This genome's genes are matched to them by orthology.

Interactions and regulation (reference wiring, genes placed by orthology):
Ga0080559_TMP1845 [dnaA] induces expression of Ga0080559_TMP4323 [dnaB].
Ga0080559_TMP3783 [cckA] activates Ga0080559_TMP4400 [chpT] by phosphorylation.
Ga0080559_TMP4400 [chpT] activates Ga0080559_TMP2497 [ctrA]/Ga0080559_TMP4470 [ctrA] by phosphorylation.
Ga0080559_TMP2497 [ctrA]/Ga0080559_TMP4470 [ctrA] induces expression of Ga0080559_TMP4925 [ftsQ], Ga0080559_TMP4922 [ftsZ], Ga0080559_TMP4924 [ftsA], Ga0080559_TMP4931 [ftsW], Ga0080559_TMP4930 [murG], Ga0080559_TMP2478 [ccrM], Ga0080559_TMP1066 [flp]/Ga0080559_TMP1067 [flp] and Ga0080559_TMP4839 [pleD].
Ga0080559_TMP2850 [lon]/Ga0080559_TMP4749 [lon] inhibits Ga0080559_TMP2478 [ccrM].
The complex of Ga0080559_TMP1019 [clpP] + Ga0080559_TMP1018 [clpX] inhibits Ga0080559_TMP2497 [ctrA]/Ga0080559_TMP4470 [ctrA].

Genes:
Ga0080559_TMP2850: ATP-dependent Lon protease [K01338; EC 3.4.21.53]
Ga0080559_TMP4749: ATP-dependent proteinase [K01338; EC 3.4.21.53]
Ga0080559_TMP1019: ATP-dependent Clp protease proteolytic subunit ClpP [K01358; EC 3.4.21.92]
Ga0080559_TMP1845: chromosomal replication initiator protein [K02313]
Ga0080559_TMP4323: replicative DNA helicase [K02314; EC 5.6.2.3]
Ga0080559_TMP4839: response regulator receiver modulated diguanylate cyclase [K02488; EC 2.7.7.65]
Ga0080559_TMP4930: UDP-N-acetylglucosamine--N-acetylmuramyl-(pentapeptide) pyrophosphoryl-undecaprenol N-acetylglucosamine transferase [K02563; EC 2.4.1.227]
Ga0080559_TMP1066: Flp pilus assembly protein, pilin Flp [K02651]
Ga0080559_TMP1067: Flp pilus assembly protein, pilin Flp [K02651]
Ga0080559_TMP4922: cell division protein FtsZ [K03531]
Ga0080559_TMP1018: ATP-dependent Clp protease ATP-binding subunit ClpX [K03544]
Ga0080559_TMP4931: cell division protein FtsW [K03588; EC 2.4.99.28]
Ga0080559_TMP4925: cell division protein FtsQ [K03589]
Ga0080559_TMP4924: cell division protein FtsA [K03590]
Ga0080559_TMP4219: regulator of sigma E protease [K11749; EC 3.4.24.-]
Ga0080559_TMP2478: modification methylase [K13581; EC 2.1.1.72]
Ga0080559_TMP2497: two-component system, cell cycle response regulator CtrA [K13584]
Ga0080559_TMP4470: two component transcriptional regulator, winged helix family [K13584]
Ga0080559_TMP3783: two-component system, cell cycle sensor histidine kinase and response regulator CckA [K13587; EC 2.7.13.3]
Ga0080559_TMP4400: histidine phosphotransferase ChpT [K13588]

Name of this pathway: Cell cycle - Caulobacter - Salipiger profundus
KEGG pathway tpro04112
Class: Cellular Processes > Cell growth and death
